Organism: Lachnellula willkommii. Proteins placed by automatic annotation (unreviewed entries).

Sub-pathway: D-glucuronate from myo-inositol
Step 1 of 1: inositol oxygenase (EC 1.13.99.1). Genes: LAWI1_G001322 (A0A559MK03)
  myo-inositol + O2 = D-glucuronate + H2O + H(+) [RHEA:23696]

Pathway: myo-inositol degradation into D-glucuronate (polyol metabolism) in Lachnellula willkommii.
